Fatty acid beta-oxidation in Paraburkholderia rhizosphaerae

Class: Lipid metabolism. Proteins placed by automatic annotation (unreviewed entries).

Member: 3-hydroxyacyl-CoA dehydrogenase (EC 1.1.1.35). Genes: BX592_103184 (A0A4R8LZ67), BX592_104130 (A0A4V3HFF2)
  a (3S)-3-hydroxyacyl-CoA + NAD(+) = a 3-oxoacyl-CoA + NADH + H(+) [RHEA:22432]
